Hopanoid biosynthesis in Saccharopolyspora gloriosae

Class: Secondary metabolite biosynthesis. Proteins placed by automatic annotation (unreviewed entries).

Other members. Genes: BJ969_000722 (A0A840N7M9), BJ969_002240 (A0A840NJ09)
